Organism: Salvia bowleyana
Source: MapMan bin assignment (PLAZA 5.0)

Genes assigned to this bin (1):
- SalBow7G2694

MapMan bin: DNA damage response > base excision repair (BER) > oxoguanine DNA glycosylase (OGG1)
Identifier: 14.5.2
Parent bin: DNA damage response > base excision repair (BER)
